GMP biosynthesis in Flavobacterium gillisiae

Class: Purine metabolism. Proteins placed by automatic annotation (unreviewed entries).

Sub-pathway: GMP from XMP (L-Gln route)
Step 1 of 1: GMP synthase (glutamine-hydrolyzing) (EC 6.3.5.2). Genes: guaA (SAMN05443667_101728, A0A1H3XYI8)
  XMP + L-glutamine + ATP + H2O = GMP + L-glutamate + AMP + diphosphate + 2 H(+) [RHEA:11680]
